AMP biosynthesis via de novo pathway in Salmonella bongori serovar 66:z41:- str. SA19983605

Class: Purine metabolism. Proteins placed by automatic annotation (unreviewed entries).

Sub-pathway: AMP from IMP
Step 1 of 2: adenylosuccinate synthase (EC 6.3.4.4). Genes: purA (LFZ56_19510, A0A248KDW1)
  IMP + L-aspartate + GTP = N(6)-(1,2-dicarboxyethyl)-AMP + GDP + phosphate + 2 H(+) [RHEA:15753]
Step 2 of 2: adenylosuccinate lyase (EC 4.3.2.2). Genes: LFZ56_12635 (A0A248KA09)
  N(6)-(1,2-dicarboxyethyl)-AMP = fumarate + AMP [RHEA:16853]
  (2S)-2-[5-amino-1-(5-phospho-beta-D-ribosyl)imidazole-4-carboxamido]succinate = 5-amino-1-(5-phospho-beta-D-ribosyl)imidazole-4-carboxamide + fumarate [RHEA:23920]
